Glycine and Serine Metabolism in Sphingomonas wittichii RW1
Subsystem of EMBL GEMs Sphingomonas wittichii RW1, a genome-scale metabolic model of Sphingomonas wittichii RW1. It holds 9 reactions and 15 genes.
The model file names no subsystems; reactions are grouped by the subsystem or pathway that their identifiers have in BiGG, VMH, KEGG or MetaCyc, so a group may be only a fragment of its pathway.

1. D-serine dehydrogenase (DSERDHr)
   Nicotinamide adenine dinucleotide phosphate + D-Serine <=> 2-Aminomalonate semialdehyde + H+ + Nicotinamide adenine dinucleotide phosphate - reduced  (cytosol)
   Genes: WP_011952216.1 or WP_041378991.1

2. L-serine dehydrogenase (LSERDHr), EC 1.1.1.276
   Nicotinamide adenine dinucleotide phosphate + L-Serine <=> 2-Aminomalonate semialdehyde + H+ + Nicotinamide adenine dinucleotide phosphate - reduced  (cytosol)
   Genes: WP_011952216.1 or WP_041378991.1

3. Phosphoglycerate dehydrogenase (PGCD), EC 1.1.1.95
   3-Phospho-D-glycerate + Nicotinamide adenine dinucleotide => 3-Phosphohydroxypyruvate + H+ + Nicotinamide adenine dinucleotide - reduced  (cytosol)
   Genes: WP_012048703.1 or WP_012050379.1 or WP_012050858.1

4. Phosphoserine transaminase (PSERT), EC 2.6.1.52
   3-Phosphohydroxypyruvate + L-Glutamate => 2-Oxoglutarate + O-Phospho-L-serine  (cytosol)
   Genes: WP_012050859.1

5. Phosphoserine phosphatase (L-serine) (PSP_L), EC 3.1.3.3
   H2O + O-Phospho-L-serine => Phosphate + L-Serine  (cytosol)
   Genes: WP_011951455.1

6. Glycine hydroxymethyltransferase, reversible (GHMT2r), EC 2.1.2.1
   L-Serine + 5,6,7,8-Tetrahydrofolate <=> Glycine + H2O + 5,10-Methylenetetrahydrofolate  (cytosol)
   Genes: WP_011951975.1

7. Glycine C-acetyltransferase (GLYAT), EC 2.3.1.37
   Acetyl-CoA + Glycine <=> L-2-Amino-3-oxobutanoate + Coenzyme A  (cytosol)
   Genes: WP_049771266.1

8. L-serine deaminase (SERD_L), EC 4.3.1.19
   L-Serine => Ammonium + Pyruvate  (cytosol)
   Genes: WP_011951345.1 or WP_012048610.1 or WP_012049237.1 or WP_012050315.1 or WP_086014461.1

9. L-threonine dehydrogenase (THRD), EC 1.1.1.103
   Nicotinamide adenine dinucleotide + L-Threonine => L-2-Amino-3-oxobutanoate + H+ + Nicotinamide adenine dinucleotide - reduced  (cytosol)
   Genes: WP_011951003.1

Genes: WP_011952216.1, WP_041378991.1, WP_011951975.1, WP_049771266.1, WP_012048703.1, WP_012050379.1, WP_012050858.1, WP_012050859.1, WP_011951455.1, WP_011951345.1, WP_012048610.1, WP_012049237.1, WP_012050315.1, WP_086014461.1, WP_011951003.1